Pyruvate metabolism - Streptomyces albidicamelliae
KEGG pathway sabd00620
Organism: Streptomyces albidicamelliae (Prokaryotes > Bacteria > Actinomycetota > Streptomyces)
The steps and any description are KEGG's general ones. This genome's genes are matched to them by orthology.
Only part of this genome's gene assignments is listed here.
Class: Metabolism > Carbohydrate metabolism

Pyruvate oxidation, pyruvate => acetyl-CoA (module M00307, complete in this genome)
(1) Pyruvate + Thiamin diphosphate => 2-(alpha-Hydroxyethyl)thiamine diphosphate. Pyruvate + Thiamin diphosphate <=> 2-(alpha-Hydroxyethyl)thiamine diphosphate + CO2 (R00014, EC 1.2.4.1). Catalysed by pyruvate dehydrogenase E1 component: aceE (N8I86_12185), aceE (N8I86_13165).
(2) 2-(alpha-Hydroxyethyl)thiamine diphosphate + Enzyme N6-(lipoyl)lysine <=> [Dihydrolipoyllysine-residue acetyltransferase] S-acetyldihydrolipoyllysine + Thiamin diphosphate (R03270, EC 1.2.4.1). Catalysed by pyruvate dehydrogenase E1 component: aceE.
(3) [Dihydrolipoyllysine-residue acetyltransferase] S-acetyldihydrolipoyllysine <=> Acetyl-CoA + Enzyme N6-(dihydrolipoyl)lysine. Acetyl-CoA + Enzyme N6-(dihydrolipoyl)lysine <=> CoA + [Dihydrolipoyllysine-residue acetyltransferase] S-acetyldihydrolipoyllysine (R02569, EC 2.3.1.12). Catalysed by pyruvate dehydrogenase E2 component (dihydrolipoyllysine-residue acetyltransferase): sucB (N8I86_12175).
* Alternative to steps 1-3: Pyruvate => Acetyl-CoA. Pyruvate + CoA + NAD+ <=> Acetyl-CoA + CO2 + NADH + H+ (R00209, EC 1.2.1.104). Catalysed by pyruvate dehydrogenase E1 component: aceE; dihydrolipoyl dehydrogenase: lpdA (N8I86_02825), lpdA (N8I86_12170); pyruvate dehydrogenase E2 component (dihydrolipoyllysine-residue acetyltransferase): sucB.
(4) Enzyme N6-(dihydrolipoyl)lysine <=> Enzyme N6-(lipoyl)lysine. Enzyme N6-(dihydrolipoyl)lysine + NAD+ <=> Enzyme N6-(lipoyl)lysine + NADH + H+ (R07618, EC 1.8.1.4). Catalysed by dihydrolipoyl dehydrogenase: lpdA.

C4-dicarboxylic acid cycle, NADP - malic enzyme type (module M00172, partly present)
(1) Phosphoenolpyruvate => Oxaloacetate. Orthophosphate + Oxaloacetate <=> H2O + Phosphoenolpyruvate + CO2 (R00345, EC 4.1.1.31). Catalysed by phosphoenolpyruvate carboxylase: ppc (N8I86_22675).
(2) Oxaloacetate <=> (S)-Malate. Reaction R00343.
(3) (S)-Malate <=> Pyruvate + CO2. Reaction R00216.
(4) Pyruvate <=> Phosphoenolpyruvate. ATP + Pyruvate + Orthophosphate <=> AMP + Phosphoenolpyruvate + Diphosphate (R00206, EC 2.7.9.1). Catalysed by pyruvate, orthophosphate dikinase: ppdK (N8I86_13670).

Further reactions
* Acetyl-CoA <=> Acetyl phosphate. Acetyl-CoA + Orthophosphate <=> CoA + Acetyl phosphate (R00230, EC 2.3.1.8). Catalysed by phosphate acetyltransferase: pta (N8I86_26125).
* Phosphoenolpyruvate => Pyruvate. ATP + Pyruvate <=> ADP + Phosphoenolpyruvate (R00200, EC 2.7.1.40). Catalysed by pyruvate kinase: pyk (N8I86_11230), pyk (N8I86_26115).
* Acetate <=> Acetyl-CoA. ATP + Acetate + CoA <=> ADP + Acetyl-CoA + Orthophosphate (R00229, EC 6.2.1.13). Catalysed by acetate---CoA ligase (ADP-forming): N8I86_21895.
* Acetyl-CoA => (S)-Malate. (S)-Malate + CoA <=> Acetyl-CoA + H2O + Glyoxylate (R00472, EC 2.3.3.9). Catalysed by malate synthase: aceB (N8I86_29725).
* Acetyl-CoA => alpha-Isopropylmalate. alpha-Isopropylmalate + CoA <=> Acetyl-CoA + 3-Methyl-2-oxobutanoic acid + H2O (R01213, EC 2.3.3.13). Catalysed by 2-isopropylmalate synthase: leuA (N8I86_13830), cimA (N8I86_26725).
* Phosphoenolpyruvate => Pyruvate. Nucleoside triphosphate + Pyruvate <=> NDP + Phosphoenolpyruvate (R02320, EC 2.7.1.40). Catalysed by pyruvate kinase: pyk.
* Acetaldehyde <=> Acetate. Acetaldehyde + NAD+ + H2O <=> Acetate + NADH + H+ (R00710, EC 1.2.1.3). Catalysed by aldehyde dehydrogenase (NAD+): N8I86_04610, N8I86_18310.
* Ethanol <=> Acetaldehyde. Ethanol + 2 Ferricytochrome c <=> 2 Ferrocytochrome c + Acetaldehyde + 2 H+ (R05198, EC 1.1.2.8). Catalysed by alcohol dehydrogenase (cytochrome c): N8I86_37515.

Modules complete in this genome
* Phosphate acetyltransferase-acetate kinase pathway, acetyl-CoA => acetate (M00579)
* Pyruvate oxidation, pyruvate => acetyl-CoA (M00307)
